One subsystem of EMBL GEMs Aeromonas simiae CIP 107798, a genome-scale metabolic model of Aeromonas simiae CIP 107798: 3 reactions and 4 genes.
The model file names no subsystems; reactions are grouped by the subsystem or pathway that their identifiers have in BiGG, VMH, KEGG or MetaCyc, so a group may be only a fragment of its pathway.

- FAD + Glycerol 3-phosphate => Dihydroxyacetone phosphate + FADH2 in the cytosol. Glycerol-3-phosphate dehydrogenase (FAD) (EC 1.1.99.5), encoded by WP_042045750.1.
- Myo-Inositol + NAD+ => H+ + NADH + 2-Inosose in the cytosol. Inositol 2-dehydrogenase (EC 1.1.1.18), encoded by WP_042045045.1 or WP_042048139.1.
- CoA + Pyruvate + Ferredoxin (oxidized form 4:2) => Acetyl-CoA + CO2 + H+ + Ferredoxin (reduced form 4:2) in the cytosol. Pyruvate synthase, encoded by WP_042044523.1.

Genes: WP_042045750.1, WP_042045045.1, WP_042048139.1, WP_042044523.1

Subsystem: Central Metabolism